Organism: Pseudomonas pohangensis. Proteins placed by automatic annotation (unreviewed entries).

Sub-pathway: CMP-3-deoxy-D-manno-octulosonate from 3-deoxy-D-manno-octulosonate and CTP
Step 1 of 1: 3-deoxy-manno-octulosonate cytidylyltransferase (EC 2.7.7.38). Genes: kdsB (SAMN05216296_2219, A0A1H2GDB8)
  3-deoxy-alpha-D-manno-oct-2-ulosonate + CTP = CMP-3-deoxy-beta-D-manno-octulosonate + diphosphate [RHEA:23448]

Pathway: CMP-3-deoxy-D-manno-octulosonate biosynthesis (nucleotide-sugar biosynthesis) in Pseudomonas pohangensis.
